Pathway: Starch and sucrose metabolism - Orcinus orca (killer whale)
KEGG pathway oor00500
Organism: Orcinus orca (killer whale) (Eukaryotes > Animals > Mammals > Artiodactyla)
Projected from a reference pathway through KEGG orthologs, so not all of it need apply to this organism.
Class: Metabolism > Carbohydrate metabolism

Glycogen biosynthesis, glucose-1P => glycogen/starch (module M00854, complete in this genome):
1) D-Glucose 1-phosphate => UDP-glucose. UTP + D-Glucose 1-phosphate <=> Diphosphate + UDP-glucose (R00289, EC 2.7.7.9). Catalysed by UTP--glucose-1-phosphate uridylyltransferase: UGP2 (101287497).
2) UDP-glucose => Amylose. UDP-glucose + Amylose <=> UDP + Amylose (R00292, EC 2.4.1.11). Catalysed by glycogen synthase: GYS1 (101284496), GYS2 (101287552); glycogenin: GYG1 (101289834), GYG2 (101289938).
3) From the substrate of step 1: D-Glucose 1-phosphate => ADP-glucose. Reaction R00948. No gene is listed for this step.
4) ADP-glucose => Amylose. Reaction R02421. No gene is listed for this step.
5) Amylose <=> Starch (R02110, EC 2.4.1.18). Catalysed by 1,4-alpha-glucan branching enzyme: GBE1 (101273050).

Glycogen degradation, glycogen => glucose-6P (module M00855, complete in this genome):
1) Starch => D-Glucose 1-phosphate. Starch + Orthophosphate <=> Amylose + D-Glucose 1-phosphate (R02111, EC 2.4.1.1). Catalysed by glycogen phosphorylase: PYGL (101269285), PYGM (101279103), PYGB (101287131); glycogen debranching enzyme: AGL (101281941).
2) D-Glucose 1-phosphate <=> D-Glucose 6-phosphate (R08639, EC 5.4.2.2). Catalysed by phosphoglucomutase: PGM1 (101273982).

Further reactions:
* D-Glucose => D-Glucose 6-phosphate. ATP + D-Glucose <=> ADP + D-Glucose 6-phosphate (R00299, EC 2.7.1.1, 2.7.1.2). Catalysed by hexokinase: HK1 (101271458), HKDC1 (101271708), HK2 (101278255), HK3 (101281461); glucokinase: GCK (101286839).
* D-Glucose 6-phosphate => D-Glucose. D-Glucose 6-phosphate + H2O <=> D-Glucose + Orthophosphate (R00303, EC 3.1.3.9). Catalysed by glucose-6-phosphatase: G6PC3 (101281224), G6PC2 (101283146), G6PC1 (101288353).
* D-Glucose 6-phosphate <=> D-Fructose 6-phosphate (R00771, EC 5.3.1.9). Catalysed by glucose-6-phosphate isomerase: GPI (101275051).
* D-Glucose 1-phosphate => alpha-D-Glucose 1,6-bisphosphate. 3-Phospho-D-glyceroyl phosphate + D-Glucose 1-phosphate <=> 3-Phospho-D-glycerate + alpha-D-Glucose 1,6-bisphosphate (R01660, EC 2.7.1.106). Catalysed by glucose-1,6-bisphosphate synthase: PGM2L1 (101278014).
* Cellobiose => D-Glucose. Cellobiose + H2O <=> 2 D-Glucose (R00306, EC 3.2.1.21). Catalysed by beta-glucosidase: 101287452.
* Cellodextrin => Cellobiose + D-Glucose. Cellodextrin + (n-2) H2O <=> (n-2) D-Glucose + Cellobiose (R02887, EC 3.2.1.21). Catalysed by beta-glucosidase: 101287452.
* Starch => D-Glucose. Starch + H2O <=> D-Glucose + Starch (R01790, EC 3.2.1.3). Catalysed by maltase-glucoamylase: MGAM (101288403).
* Starch <=> Dextrin + Maltose (R02112, EC 3.2.1.1). Catalysed by alpha-amylase: 101288524.
* Maltose => D-Glucose. Maltose + H2O <=> 2 D-Glucose (R00028, EC 3.2.1.20). Catalysed by maltase-glucoamylase: MGAM; lysosomal alpha-glucosidase: GAA (101288921); neutral alpha-glucosidase C: GANC (101285951).
* Dextrin => D-Glucose. Dextrin + H2O <=> D-Glucose + Dextrin (R01791, EC 3.2.1.10, 3.2.1.3). Catalysed by sucrase-isomaltase: SI (101284967); maltase-glucoamylase: MGAM.
* Maltodextrin => Maltose. Maltodextrin + H2O <=> Maltose (R11262, EC 3.2.1.1). Catalysed by alpha-amylase: 101288524.
* UDP-glucose => D-Glucose 1-phosphate. UDP-glucose + H2O <=> UMP + D-Glucose 1-phosphate (R00287, EC 3.6.1.9). Catalysed by ectonucleotide pyrophosphatase/phosphodiesterase family member 1/3: ENPP1 (101286409), ENPP3 (101286661).
* Sucrose => D-Glucose + D-Fructose. Sucrose + H2O <=> D-Fructose + D-Glucose (R00801, EC 3.2.1.10, 3.2.1.20, 3.2.1.48). Catalysed by sucrase-isomaltase: SI; maltase-glucoamylase: MGAM; lysosomal alpha-glucosidase: GAA; neutral alpha-glucosidase C: GANC.
* D-Fructose => D-Fructose 6-phosphate. ATP + D-Fructose <=> ADP + D-Fructose 6-phosphate (R00760, EC 2.7.1.1). Catalysed by hexokinase: HK1, HKDC1, HK2, HK3.
* Isomaltose => D-Glucose. Isomaltose + H2O <=> alpha-D-Glucose + D-Glucose (R01718, EC 3.2.1.10). Catalysed by sucrase-isomaltase: SI.
* beta-D-Glucoside => D-Glucose. beta-D-Glucoside + H2O <=> D-Glucose + ROH (R03527, EC 3.2.1.21). Catalysed by beta-glucosidase: 101287452.

Other genes on the map:
* PGM2 (101279369): phosphopentomutase isoform X2 [K15779; EC 5.4.2.2, 5.4.2.7]

Compounds on the reference map, across all species:
UDP-glucose; D-Glucose; D-Fructose 6-phosphate; Sucrose; D-Glucose 6-phosphate; D-Fructose; D-Glucose 1-phosphate; Cellobiose; Maltose; Isomaltose; Starch; Dextran; GDP-glucose; ADP-glucose; CDP-glucose; beta-D-Glucose 1-phosphate; alpha,alpha'-Trehalose 6-phosphate; Amylose; Dextrin; Cellulose; beta-D-Glucoside; 1,3-beta-D-Glucan; Cyclomaltodextrin; alpha,alpha-Trehalose; alpha-D-Glucose 1,6-bisphosphate; Levanbiose; Cellodextrin; Maltodextrin; Sucrose 6'-phosphate; Maltose 6'-phosphate; (2,1-beta-D-Fructosyl)n; 6-Phospho-beta-D-glucosyl-(1,4)-D-glucose; 3-Ketosucrose; Levan; 1-alpha-D-[(1->4)-alpha-D-Glucosyl](n-1)-alpha-D-glucopyranoside; Sucrose 6-phosphate; alpha-Maltose 1-phosphate

Modules complete in this genome:
* Glycogen degradation, glycogen => glucose-6P (M00855)
* Glycogen biosynthesis, glucose-1P => glycogen/starch (M00854)

Related pathways:
* Glycolysis / Gluconeogenesis; Amino sugar and nucleotide sugar metabolism
